Lipopolysaccharide biosynthesis in Chitinophaga eiseniae

Class: Bacterial outer membrane biogenesis. Proteins placed by automatic annotation (unreviewed entries).

Member: 3-deoxy-8-phosphooctulonate synthase (EC 2.5.1.55). Genes: SAMN04488128_105208 (A0A1T4TJY3), kdsA (HGH91_14880, A0A847S9K3)
  D-arabinose 5-phosphate + phosphoenolpyruvate + H2O = 3-deoxy-alpha-D-manno-2-octulosonate-8-phosphate + phosphate [RHEA:14053]
